Urea degradation in Vigna angularis var. angularis

Class: Nitrogen metabolism. Proteins placed by automatic annotation (unreviewed entries).

Sub-pathway: CO(2) and NH(3) from urea (urease route)
Step 1 of 1: urease (EC 3.5.1.5). Genes: Vigan.04G427100 (VIGAN_04427100, A0A0S3S1A5)
  urea + 2 H2O + H(+) = hydrogencarbonate + 2 NH4(+) [RHEA:20557]
